A KEGG organism pathway
Organism: Chryseoglobus sp. 28M-23 (Prokaryotes > Bacteria > Actinomycetota > Microcella)
The steps and any description are KEGG's general ones. This genome's genes are matched to them by orthology.
Only part of this genome's gene assignments is listed here.

[Reactions]
- 1D-myo-Inositol 3-phosphate => myo-Inositol. 1D-myo-Inositol 3-phosphate + H2O <=> myo-Inositol + Orthophosphate (R01187, EC 3.1.3.25). Catalysed by myo-inositol-1(or 4)-monophosphatase: IE160_11050.
- Inositol 1-phosphate => myo-Inositol. Inositol 1-phosphate + H2O <=> myo-Inositol + Orthophosphate (R01185, EC 3.1.3.25). Catalysed by myo-inositol-1(or 4)-monophosphatase: IE160_11050.
- 3-Oxopropanoate => Acetyl-CoA. 3-Oxopropanoate + CoA + NAD+ <=> Acetyl-CoA + CO2 + NADH + H+ (R00705, EC 1.2.1.18, 1.2.1.27). Catalysed by malonate-semialdehyde dehydrogenase (acetylating) / methylmalonate-semialdehyde dehydrogenase: IE160_03085.
- 3-Oxopropanoate => Acetyl-CoA. 3-Oxopropanoate + CoA + NADP+ <=> Acetyl-CoA + CO2 + NADPH + H+ (R00706, EC 1.2.1.18). Catalysed by malonate-semialdehyde dehydrogenase (acetylating) / methylmalonate-semialdehyde dehydrogenase: IE160_03085.
- Glycerone phosphate => D-Glyceraldehyde 3-phosphate. D-Glyceraldehyde 3-phosphate <=> Glycerone phosphate (R01015, EC 5.3.1.1). Catalysed by triosephosphate isomerase (TIM): IE160_06320.
- myo-Inositol 4-phosphate => myo-Inositol. myo-Inositol 4-phosphate + H2O <=> myo-Inositol + Orthophosphate (R01186, EC 3.1.3.25). Catalysed by myo-inositol-1(or 4)-monophosphatase: IE160_11050.

This pathway is Inositol phosphate metabolism - Chryseoglobus sp. 28M-23.
KEGG pathway chre00562
Class: Metabolism > Carbohydrate metabolism
